2-deoxy-D-ribose 1-phosphate degradation in Mediterraneibacter catenae

Class: Carbohydrate degradation. Proteins placed by automatic annotation (unreviewed entries).

Sub-pathway: D-glyceraldehyde 3-phosphate and acetaldehyde from 2-deoxy-alpha-D-ribose 1-phosphate
Step 2 of 2: deoxyribose-phosphate aldolase (EC 4.1.2.4). Genes: deoC (FNY66_10425, A0A5M9I0G6)
  2-deoxy-D-ribose 5-phosphate = D-glyceraldehyde 3-phosphate + acetaldehyde [RHEA:12821]
